FAD biosynthesis in Corynebacterium riegelii

Class: Cofactor biosynthesis. Proteins placed by automatic annotation (unreviewed entries).

Sub-pathway: FAD from FMN
Step 1 of 1: FAD synthase (EC 2.7.7.2); riboflavin kinase (EC 2.7.1.26). Genes: AK829_02255 (A0A0K1RAH9)
  FMN + ATP + H(+) = FAD + diphosphate [RHEA:17237]
  riboflavin + ATP = FMN + ADP + H(+) [RHEA:14357]
